EMBL GEMs Demequina sediminicola NBRC 105855: Arginine and proline metabolism
Organism: Demequina sediminicola NBRC 105855
23 reactions and 16 genes.
The model file names no subsystems; reactions are grouped by the subsystem or pathway that their identifiers have in BiGG, VMH, KEGG or MetaCyc, so a group may be only a fragment of its pathway.

reaction | equation | compartment | EC | gene rule | PMID
ACODA: Acetylornithine deacetylase | N2-Acetyl-L-ornithine + H2O -> Acetate + Ornithine | cytosol | 3.5.1.16 | WP_062071241.1 | -
OCBT: Ornithine carbamoyltransferase | Carbamoyl phosphate + Ornithine <-> L-Citrulline + H+ + Phosphate | cytosol | 2.1.3.3 | WP_062072621.1 | -
ARGSS: Argininosuccinate synthase | L-Aspartate + ATP + L-Citrulline -> AMP + N(omega)-(L-Arginino)succinate + H+ + Diphosphate | cytosol | 6.3.4.5 | WP_062072617.1 | -
ARGSL: Argininosuccinate lyase | N(omega)-(L-Arginino)succinate <-> L-Arginine + Fumarate | cytosol | 4.3.2.1 | WP_062072615.1 | -
ORNCD: Ornithine cyclodeaminase | Ornithine -> Ammonium + L-Proline | cytosol | 4.3.1.12 | WP_062071495.1 | -
PROD2: Proline dehydrogenase | FAD + L-Proline -> 1-Pyrroline-5-carboxylate + FADH2 + H+ | cytosol | 1.5.99.8 | WP_062073415.1 | -
P5CD: 1-pyrroline-5-carboxylate dehydrogenase | 1-Pyrroline-5-carboxylate + 2 H2O + NAD+ -> L-Glutamate + H+ + NADH | cytosol | 1.5.1.12 | WP_062073415.1 | -
ACGS: N-acetylglutamate synthase | Acetyl-CoA + L-Glutamate -> N-Acetyl-L-glutamate + CoA + H+ | cytosol | 2.3.1.1 | WP_062072627.1 | -
ACGK: Acetylglutamate kinase | N-Acetyl-L-glutamate + ATP -> N-Acetyl-L-glutamyl 5-phosphate + ADP | cytosol | 2.7.2.8 | WP_062072625.1 | -
AGPR: N-acetyl-g-glutamyl-phosphate reductase | N-Acetyl-L-glutamate 5-semialdehyde + NADP+ + Phosphate <-> N-Acetyl-L-glutamyl 5-phosphate + H+ + NADPH | cytosol | 1.2.1.38 | WP_062072629.1 | -
ACOTA: Acetylornithine transaminase | N2-Acetyl-L-ornithine + 2-Oxoglutarate <-> N-Acetyl-L-glutamate 5-semialdehyde + L-Glutamate | cytosol | 2.6.1.11 | WP_062072623.1 | -
NACODA: N-acetylornithine deacetylase | N-Acetyl-L-glutamate 5-semialdehyde + H2O -> Acetate + L-Glutamate 5-semialdehyde | cytosol | - | WP_062071241.1 | -
G5SADs: L-glutamate 5-semialdehyde dehydratase (spontaneous) | L-Glutamate 5-semialdehyde -> 1-Pyrroline-5-carboxylate + H+ + H2O | cytosol | - | none (spontaneous) | -
P5CR: Pyrroline-5-carboxylate reductase | 1-Pyrroline-5-carboxylate + 2 H+ + NADPH -> NADP+ + L-Proline | cytosol | 1.5.1.2 | WP_062069250.1 | -
P5CRx: Pyrroline-5-carboxylate reductase(nadh) | 1-Pyrroline-5-carboxylate + 2 H+ + NADH -> NAD+ + L-Proline | cytosol | 1.5.99.8 | WP_062069250.1 | -
GLU5K: Glutamate 5-kinase | ATP + L-Glutamate -> ADP + L-Glutamate 5-phosphate | cytosol | 2.7.2.11 | WP_062072584.1 | -
G5SD: Glutamate-5-semialdehyde dehydrogenase | L-Glutamate 5-phosphate + H+ + NADPH -> L-Glutamate 5-semialdehyde + NADP+ + Phosphate | cytosol | 1.2.1.41 | WP_062072325.1 | -
G5SD2: Glutamate 5 semialdehyde dehydrogenase | L-Glutamate 5-phosphate + H+ + NADH -> L-Glutamate 5-semialdehyde + NAD+ + Phosphate | cytosol | 1.2.1.41 | WP_062072325.1 | -
CBPS: Carbamoyl-phosphate synthase (glutamine-hydrolysing) | 2 ATP + L-Glutamine + H2O + Bicarbonate -> 2 ADP + Carbamoyl phosphate + L-Glutamate + 2 H+ + Phosphate | cytosol | 6.3.5.5 | WP_082093549.1 | -
PTRCTA: Putrescine Transaminase | 2-Oxoglutarate + Putrescine -> 4-Aminobutanal + L-Glutamate | cytosol | 2.6.1.82 | - | -
ABUTD: Aminobutyraldehyde dehydrogenase | 4-Aminobutanal + H2O + NAD+ -> 4-Aminobutanoate + 2 H+ + NADH | cytosol | 1.2.1.3 | WP_062070244.1 | -
SSALx: Succinate-semialdehyde dehydrogenase (NAD) | H2O + NAD+ + Succinic semialdehyde -> 2 H+ + NADH + Succinate | cytosol | 1.2.1.24 | WP_062071274.1 | -
SSALy: Succinate-semialdehyde dehydrogenase (NADP) | H2O + NADP+ + Succinic semialdehyde -> 2 H+ + NADPH + Succinate | cytosol | 1.2.1.79 | WP_062071274.1 | -

Genes: WP_062070244.1, WP_062072625.1, WP_062072627.1, WP_062071241.1, WP_062072623.1, WP_062072629.1, WP_062072615.1, WP_062072617.1, WP_082093549.1, WP_062072325.1, WP_062072584.1, WP_062072621.1, WP_062071495.1, WP_062073415.1, WP_062069250.1, WP_062071274.1